Organism: Asparagus officinalis
Source: MapMan bin assignment (PLAZA 5.0)

Genes assigned to this bin (9):
evm.TU.AsparagusV1_03.2346.V1.1 evm.TU.AsparagusV1_03.289.V1.1 evm.TU.AsparagusV1_04.1144.V1.1 evm.TU.AsparagusV1_04.3136.V1.1 evm.TU.AsparagusV1_05.1325.V1.1 evm.TU.AsparagusV1_07.2597.V1.1 evm.TU.AsparagusV1_08.31.V1.1 evm.TU.AsparagusV1_08.362.V1.1 evm.TU.AsparagusV1_Unassigned.953.V1.1

MapMan bin: RNA processing > RNA 3'-end processing > mRNA polyadenylation > poly(A) RNA polymerase activity > poly(A) RNA polymerase regulatory protein
Identifier: 16.3.1.1.2
Parent bin: RNA processing > RNA 3'-end processing > mRNA polyadenylation > poly(A) RNA polymerase activity
